Hexose metabolism in Paracoccus seriniphilus

Class: Carbohydrate metabolism. Proteins placed by automatic annotation (unreviewed entries).

Member: aldose 1-epimerase (EC 5.1.3.3). Genes: SAMN05444959_1189 (A0A239Q1I6)
  alpha-D-glucose = beta-D-glucose [RHEA:10264]
